# Taurine and hypotaurine metabolism - Allomuricauda ruestringensis
KEGG pathway mrs00430
Organism: Allomuricauda ruestringensis (Prokaryotes > Bacteria > Bacteroidota > Flagellimonas)
Derived from the reference map by orthology, which does not show that the pathway is active here.
Class: Metabolism > Metabolism of other amino acids

Reactions
Taurine => 5-L-Glutamyl-taurine. (5-L-Glutamyl)-peptide + Taurine <=> Peptide + 5-L-Glutamyl-taurine (R01687, EC 2.3.2.2). Catalysed by gamma-glutamyltranspeptidase / glutathione hydrolase: Murru_3163.
L-Alanine <=> Pyruvate. L-Alanine + NAD+ + H2O <=> Pyruvate + Ammonia + NADH + H+ (R00396, EC 1.4.1.1). Catalysed by alanine dehydrogenase: Murru_1007, Murru_3097.
